One subsystem of EMBL GEMs Streptococcus marmotae HTS5, a genome-scale metabolic model of Streptococcus marmotae HTS5: 3 reactions and 3 genes.
The model file names no subsystems; reactions are grouped by the subsystem or pathway that their identifiers have in BiGG, VMH, KEGG or MetaCyc, so a group may be only a fragment of its pathway.

reaction | equation | compartment | EC | gene rule | PMID
Alcohol dehydrogenase  glycerol  NADP | D-Glyceraldehyde + H+ + NADPH → Glycerol + NADP+ | cytosol | 1.1.1.72 | WP_067087413.1 | -
Dihydroxyacetone kinase | ATP + Dihydroxyacetone → ADP + Dihydroxyacetone phosphate + H+ | cytosol | 2.7.1.29 | WP_067088078.1 or WP_067088082.1 | -
D-Glyceraldehyde dehydrogenase | D-Glyceraldehyde + H2O + NAD+ → (R)-Glycerate + 2 H+ + NADH | cytosol | 1.2.1.3 | - | -

Subsystem: Glycerolipid metabolism